One subsystem of 472705.4 (emmamglass/ProbioticsAndWomensHealth), a genome-scale metabolic model of Pantoea conspicua: 20 reactions and 22 genes.
The model file names no subsystems; reactions are grouped by the subsystem or pathway that their identifiers have in BiGG, VMH, KEGG or MetaCyc, so a group may be only a fragment of its pathway.
Gene identifiers with a prefix, such as pagc:BEE12_18030, appear to be sequence matches in KEGG and can belong to other species.

reaction | equation | compartment | EC | gene rule | PMID
Trichloroethanol:NAD+ oxidoreductase | Chloral hydrate + NADH + H+ ⇌ Trichloroethanol + H2O + NAD | cytosol | 1.1.1.1 | pagc:BEE12_18030 or pagc:BEE12_00755 or sauo:BV401_09085 or reh:H16_B1699 or blm:BLLJ_0809 or bals:HWV54_06770 or rpa:RPA2018 or paa:Paes_1246 or hya:HY04AAS1_1631 or msl:Msil_1821 or scl:sce0475 or paj:PAJ_1939 or reh:H16_B0517 | -
glutathione-S-transferase | 2,3-Epoxyaflatoxin B1 + GSH ⇌ Aflatoxin B1exo-8,9-epoxide-GSH | cytosol | 2.5.1.18 | pagg:AL522_17610 or pey:EE896_17640 or sjp:SJA_C1-19860 or reh:H16_B0522 or thk:CCZ27_17720 or pdis:D8B20_07885 or non:NOS3756_01140 or mme:Marme_2978 or pey:EE896_10210 | -
1,1-Dichloroethylene-Epoxide:Glutathione S-(Chloroepoxyethyl)Transferase [2-(S-Glutathionyl)Acetyl-Chloride-Forming] | 2,2-Dichlorooxirane + GSH ⇌ 2-(S-Glutathionyl)acetyl chloride + Cl- + H+ | cytosol | 2.5.1.18 | pagg:AL522_17610 or pey:EE896_17640 or sjp:SJA_C1-19860 or reh:H16_B0522 or thk:CCZ27_17720 or pdis:D8B20_07885 or non:NOS3756_01140 or mme:Marme_2978 or pey:EE896_10210 | -
Trichloroethene:Glutathione S-(1,2-Dichlorovinyl)Transferase | TCE + GSH ⇌ DCVG + H+ + Cl- | cytosol | 2.5.1.18 | pagg:AL522_17610 or pey:EE896_17640 or sjp:SJA_C1-19860 or reh:H16_B0522 or thk:CCZ27_17720 or pdis:D8B20_07885 or non:NOS3756_01140 or mme:Marme_2978 or pey:EE896_10210 | -
2-(S-Glutathionyl)Acetyl-Chloride:Glutathione 2-(S-Glutathionyl)Acetyltransferase | GSH + 2-(S-Glutathionyl)acetyl chloride ⇌ 2-(S-Glutathionyl)acetyl glutathione + H+ + Cl- | cytosol | 2.5.1.18 | pagg:AL522_17610 or pey:EE896_17640 or sjp:SJA_C1-19860 or reh:H16_B0522 or thk:CCZ27_17720 or pdis:D8B20_07885 or non:NOS3756_01140 or mme:Marme_2978 or pey:EE896_10210 | -
Chloroacetyl-Chloride:Glutathione S-Chloroacetyltransferase | Chloroacetyl chloride + GSH ⇌ S-(2-Chloroacetyl)glutathione + H+ + Cl- | cytosol | 2.5.1.18 | pagg:AL522_17610 or pey:EE896_17640 or sjp:SJA_C1-19860 or reh:H16_B0522 or thk:CCZ27_17720 or pdis:D8B20_07885 or non:NOS3756_01140 or mme:Marme_2978 or pey:EE896_10210 | -
1-Nitro-5-Hydroxy-6-Glutathionyl-5,6-Dihydronaphthalene Glutathione-Lyase (Epoxide-Forming) | 1-Nitronaphthalene-5,6-oxide + GSH ⇌ 1-Nitro-5-hydroxy-6-glutathionyl-5,6-dihydronaphthalene | cytosol | 2.5.1.18 | pagg:AL522_17610 or pey:EE896_17640 or sjp:SJA_C1-19860 or reh:H16_B0522 or thk:CCZ27_17720 or pdis:D8B20_07885 or non:NOS3756_01140 or mme:Marme_2978 or pey:EE896_10210 | -
1-Nitro-7-Hydroxy-8-Glutathionyl-7,8-Dihydronaphthalene Glutathione-Lyase (Epoxide-Forming) | 1-Nitronaphthalene-7,8-oxide + GSH ⇌ 1-Nitro-7-hydroxy-8-glutathionyl-7,8-dihydronaphthalene | cytosol | 2.5.1.18 | pagg:AL522_17610 or pey:EE896_17640 or sjp:SJA_C1-19860 or reh:H16_B0522 or thk:CCZ27_17720 or pdis:D8B20_07885 or non:NOS3756_01140 or mme:Marme_2978 or pey:EE896_10210 | -
2,3-Dihydro-2-S-Glutathionyl-3-Hydroxy Bromobenzene Glutathione-Lyase (Epoxide-Forming) | Bromobenzene-2,3-oxide + GSH ⇌ 2,3-Dihydro-2-S-glutathionyl-3-hydroxy bromobenzene | cytosol | 2.5.1.18 | pagg:AL522_17610 or pey:EE896_17640 or sjp:SJA_C1-19860 or reh:H16_B0522 or thk:CCZ27_17720 or pdis:D8B20_07885 or non:NOS3756_01140 or mme:Marme_2978 or pey:EE896_10210 | -
7,8-dihydro-7-hydroxy-8-S-glutathionyl-benzo[a]pyrene hydrolase | Benzo[a]pyrene-cis-7,8-dihydrodiol + GSH ⇌ 7,8-Dihydro-7-hydroxy-8-S-glutathionyl-benzo[a]pyrene + H2O | cytosol | 2.5.1.18 | pagg:AL522_17610 or pey:EE896_17640 or sjp:SJA_C1-19860 or reh:H16_B0522 or thk:CCZ27_17720 or pdis:D8B20_07885 or non:NOS3756_01140 or mme:Marme_2978 or pey:EE896_10210 | -
(1S)-Hydroxy-(2S)-Glutathionyl-1,2-Dihydronaphthalene Glutathione-Lyase (Epoxide-Forming) | (1S,2R)-Naphthalene epoxide + GSH ⇌ (1S)-Hydroxy-(2S)-glutathionyl-1,2-dihydronaphthalene | cytosol | 2.5.1.18 | pagg:AL522_17610 or pey:EE896_17640 or sjp:SJA_C1-19860 or reh:H16_B0522 or thk:CCZ27_17720 or pdis:D8B20_07885 or non:NOS3756_01140 or mme:Marme_2978 or pey:EE896_10210 | -
S-(2,2-Dichloro-1-Hydroxy)Ethyl-Glutathione 2,2-Dichloroacetaldehyde-Lyase (Glutathione-Forming) | 2,2-Dichloroacetaldehyde + GSH ⇌ S-(2,2-Dichloro-1-hydroxy)ethyl glutathione | cytosol | 2.5.1.18 | pagg:AL522_17610 or pey:EE896_17640 or sjp:SJA_C1-19860 or reh:H16_B0522 or thk:CCZ27_17720 or pdis:D8B20_07885 or non:NOS3756_01140 or mme:Marme_2978 or pey:EE896_10210 | -
4,5-Dihydro-4-Hydroxy-5-S-Glutathionyl-Benzo[A]Pyrene Glutathione-Lyase (Epoxide-Forming) | Benzo[a]pyrene-4,5-oxide + GSH ⇌ 4,5-Dihydro-4-hydroxy-5-S-glutathionyl-benzo[a]pyrene | cytosol | 2.5.1.18 | pagg:AL522_17610 or pey:EE896_17640 or sjp:SJA_C1-19860 or reh:H16_B0522 or thk:CCZ27_17720 or pdis:D8B20_07885 or non:NOS3756_01140 or mme:Marme_2978 or pey:EE896_10210 | -
2-Bromoacetaldehyde:Glutathione S-(Formylmethyl)Transferase | 2-Bromoacetaldehyde + GSH ⇌ HBr + S-(Formylmethyl)glutathione + H+ | cytosol | 2.5.1.18 | pagg:AL522_17610 or pey:EE896_17640 or sjp:SJA_C1-19860 or reh:H16_B0522 or thk:CCZ27_17720 or pdis:D8B20_07885 or non:NOS3756_01140 or mme:Marme_2978 or pey:EE896_10210 | -
1,2-Dibromoethane:Glutathione Ethylenetransferase | 1,2-Dibromoethane + GSH ⇌ Glutathione episulfonium ion + H+ + 2 HBr | cytosol | 2.5.1.18 | pagg:AL522_17610 or pey:EE896_17640 or sjp:SJA_C1-19860 or reh:H16_B0522 or thk:CCZ27_17720 or pdis:D8B20_07885 or non:NOS3756_01140 or mme:Marme_2978 or pey:EE896_10210 | -
(1R)-Glutathionyl-(2R)-Hydroxy-1,2-Dihydronaphthalene Glutathione-Lyase (Epoxide-Forming) | GSH + (1S,2R)-Naphthalene epoxide ⇌ (1R)-Glutathionyl-(2R)-hydroxy-1,2-dihydronaphthalene | cytosol | 2.5.1.18 | pagg:AL522_17610 or pey:EE896_17640 or sjp:SJA_C1-19860 or reh:H16_B0522 or thk:CCZ27_17720 or pdis:D8B20_07885 or non:NOS3756_01140 or mme:Marme_2978 or pey:EE896_10210 | -
3,4-Dihydro-3-Hydroxy-4-S-Glutathionyl Bromobenzene Glutathione-Lyase (Epoxide-Forming) | Bromobenzene-3,4-oxide + GSH ⇌ 3,4-Dihydro-3-hydroxy-4-S-glutathionyl bromobenzene | cytosol | 2.5.1.18 | pagg:AL522_17610 or pey:EE896_17640 or sjp:SJA_C1-19860 or reh:H16_B0522 or thk:CCZ27_17720 or pdis:D8B20_07885 or non:NOS3756_01140 or mme:Marme_2978 or pey:EE896_10210 | -
1-Nitro-5-Glutathionyl-6-Hydroxy-5,6-Dihydronaphthalene Glutathione-Lyase (Epoxide-Forming) | GSH + 1-Nitronaphthalene-5,6-oxide ⇌ 1-Nitro-5-glutathionyl-6-hydroxy-5,6-dihydronaphthalene | cytosol | 2.5.1.18 | pagg:AL522_17610 or pey:EE896_17640 or sjp:SJA_C1-19860 or reh:H16_B0522 or thk:CCZ27_17720 or pdis:D8B20_07885 or non:NOS3756_01140 or mme:Marme_2978 or pey:EE896_10210 | -
(1R)-Hydroxy-(2R)-Glutathionyl-1,2-Dihydronaphthalene Glutathione-Lyase (Epoxide-Forming) | (1R,2S)-Naphthalene epoxide + GSH ⇌ (1R)-Hydroxy-(2R)-glutathionyl-1,2-dihydronaphthalene | cytosol | 2.5.1.18 | pagg:AL522_17610 or pey:EE896_17640 or sjp:SJA_C1-19860 or reh:H16_B0522 or thk:CCZ27_17720 or pdis:D8B20_07885 or non:NOS3756_01140 or mme:Marme_2978 or pey:EE896_10210 | -
1-Nitro-7-Glutathionyl-8-Hydroxy-7,8-Dihydronaphthalene Glutathione-Lyase (Epoxide-Forming) | GSH + 1-Nitronaphthalene-7,8-oxide ⇌ 1-Nitro-7-glutathionyl-8-hydroxy-7,8-dihydronaphthalene | cytosol | 2.5.1.18 | pagg:AL522_17610 or pey:EE896_17640 or sjp:SJA_C1-19860 or reh:H16_B0522 or thk:CCZ27_17720 or pdis:D8B20_07885 or non:NOS3756_01140 or mme:Marme_2978 or pey:EE896_10210 | -

Subsystem: Metabolism of xenobiotics by cytochrome P450